L-tyrosine biosynthesis in Streptomyces sporangiiformans

Class: Amino-acid biosynthesis. Proteins placed by automatic annotation (unreviewed entries).

Sub-pathway: (4-hydroxyphenyl)pyruvate from prephenate (NAD(+) route)
Step 1 of 1: prephenate dehydrogenase (EC 1.3.1.12). Genes: FGD71_007610 (A0A505DNN5)
  prephenate + NAD(+) = 3-(4-hydroxyphenyl)pyruvate + CO2 + NADH [RHEA:13869]
